Pathway: Porphyrin metabolism - Psychrobacillus glaciei
KEGG pathway psyo00860
Organism: Psychrobacillus glaciei (Prokaryotes > Bacteria > Bacilli > Psychrobacillus)
Genes are placed on KEGG's reference pathway by orthology. The organism may not use every step.
Class: Metabolism > Metabolism of cofactors and vitamins

Heme biosynthesis, bacteria, glutamyl-tRNA => coproporphyrin III => heme (module M00926, complete in this genome):
Step 1: L-Glutamyl-tRNA(Glu) => (S)-4-Amino-5-oxopentanoate. L-Glutamyl-tRNA(Glu) + NADPH + H+ <=> (S)-4-Amino-5-oxopentanoate + tRNA(Glu) + NADP+ (R04109, EC 1.2.1.70). Catalysed by glutamyl-tRNA reductase: PB01_12520.
Step 2: (S)-4-Amino-5-oxopentanoate => 5-Aminolevulinate. 5-Aminolevulinate <=> (S)-4-Amino-5-oxopentanoate (R02272, EC 5.4.3.8). Catalysed by glutamate-1-semialdehyde 2,1-aminomutase: hemL (PB01_12495), PB01_15865.
Step 3: 5-Aminolevulinate => Porphobilinogen. 2 5-Aminolevulinate <=> Porphobilinogen + 2 H2O (R00036, EC 4.2.1.24). Catalysed by porphobilinogen synthase: PB01_12500.
Step 4: Porphobilinogen => Hydroxymethylbilane. 4 Porphobilinogen + H2O <=> Hydroxymethylbilane + 4 Ammonia (R00084, EC 2.5.1.61). Catalysed by hydroxymethylbilane synthase: PB01_12510.
Step 5: Hydroxymethylbilane => Uroporphyrinogen III. Hydroxymethylbilane <=> Uroporphyrinogen III + H2O (R03165, EC 4.2.1.75). Catalysed by uroporphyrinogen-III synthase: PB01_12505.
Step 6: Uroporphyrinogen III => Coproporphyrinogen III. Uroporphyrinogen III <=> Coproporphyrinogen III + 4 CO2 (R03197, EC 4.1.1.37). Catalysed by uroporphyrinogen decarboxylase: PB01_15440.
Step 7: Coproporphyrinogen III => Coproporphyrin III. Coproporphyrinogen III + 3 Oxygen <=> Coproporphyrin III + 3 Hydrogen peroxide (R04178, EC 1.3.3.15). Catalysed by protoporphyrinogen/coproporphyrinogen III oxidase: PB01_16855.
Step 8: Coproporphyrin III => Fe-coproporphyrin III. Fe-coproporphyrin III + 2 H+ <=> Coproporphyrin III + Fe2+ (R11329, EC 4.99.1.9). Catalysed by protoporphyrin/coproporphyrin ferrochelatase: hemH (PB01_15435).
Step 9: Fe-coproporphyrin III => Heme. Fe-coproporphyrin III + 2 Hydrogen peroxide <=> Heme + 2 CO2 + 4 H2O (R11522, EC 1.3.98.5). Catalysed by hydrogen peroxide-dependent heme synthase: PB01_03105.

Heme biosynthesis, plants and bacteria, glutamate => heme (module M00121, partly present):
Step 1: L-Glutamate => L-Glutamyl-tRNA(Glu). Reaction R05578. No gene is listed for this step.
Step 2: L-Glutamyl-tRNA(Glu) => (S)-4-Amino-5-oxopentanoate. Reaction R04109 (PB01_12520), as in step 1 of module M00926.
Step 3: (S)-4-Amino-5-oxopentanoate => 5-Aminolevulinate. Reaction R02272 (hemL, PB01_15865), as in step 2 of module M00926.
Step 4: 5-Aminolevulinate => Porphobilinogen. Reaction R00036 (PB01_12500), as in step 3 of module M00926.
Step 5: Porphobilinogen => Hydroxymethylbilane. Reaction R00084 (PB01_12510), as in step 4 of module M00926.
Step 6: Hydroxymethylbilane => Uroporphyrinogen III. Reaction R03165 (PB01_12505), as in step 5 of module M00926.
Step 7: Uroporphyrinogen III => Coproporphyrinogen III. Reaction R03197 (PB01_15440), as in step 6 of module M00926.
Step 8: Coproporphyrinogen III => Protoporphyrinogen IX. Coproporphyrinogen III + 2 S-Adenosyl-L-methionine <=> Protoporphyrinogen IX + 2 CO2 + 2 L-Methionine + 2 5'-Deoxyadenosine (R06895, EC 1.3.98.3). Catalysed by oxygen-independent coproporphyrinogen III oxidase: PB01_12000.
Step 9: Protoporphyrinogen IX => Protoporphyrin. Protoporphyrinogen IX + 3 Oxygen <=> Protoporphyrin + 3 Hydrogen peroxide (R03222, EC 1.3.3.4). Catalysed by protoporphyrinogen/coproporphyrinogen III oxidase: PB01_16855.
Step 10: Protoporphyrin => Heme. Protoporphyrin + Fe2+ <=> Heme + 2 H+ (R00310, EC 4.98.1.1). Catalysed by protoporphyrin/coproporphyrin ferrochelatase: hemH.

Cobalamin biosynthesis, cobyrinate a,c-diamide => cobalamin (module M00122, partly present):
Step 1: Cob(II)yrinate a,c diamide => Adenosyl cobyrinate a,c diamide. 2 ATP + 2 Cob(II)yrinate a,c diamide + [Reduced NADPH---hemoprotein reductase] <=> 2 Triphosphate + 2 Adenosyl cobyrinate a,c diamide + [Oxidized NADPH---hemoprotein reductase] (R12184, EC 2.5.1.17). Catalysed by cob(I)alamin adenosyltransferase: PB01_03225.
Step 2: Adenosyl cobyrinate a,c diamide => Adenosyl cobyrinate hexaamide. Adenosyl cobyrinate a,c diamide + 4 L-Glutamine + 4 ATP + 4 H2O <=> Adenosyl cobyrinate hexaamide + 4 L-Glutamate + 4 Orthophosphate + 4 ADP (R05225, EC 6.3.5.10). Catalysed by adenosylcobyric acid synthase: PB01_03205.
Step 3: Adenosyl cobyrinate hexaamide => Adenosyl cobinamide. ATP + Adenosyl cobyrinate hexaamide + (R)-1-Aminopropan-2-ol <=> ADP + Orthophosphate + Adenosyl cobinamide (R07302, EC 6.3.1.10). Catalysed by adenosylcobinamide-phosphate synthase: cobD (PB01_03190).
Step 4: Adenosyl cobinamide => Adenosyl cobinamide phosphate. Adenosyl cobinamide + ATP <=> Adenosyl cobinamide phosphate + ADP (R05221, EC 2.7.1.156). Catalysed by adenosylcobinamide kinase / adenosylcobinamide-phosphate guanylyltransferase: PB01_03200, PB01_03220. Alternatively: Adenosyl cobinamide + GTP <=> Adenosyl cobinamide phosphate + GDP (R06558, EC 2.7.1.156). Catalysed by adenosylcobinamide kinase / adenosylcobinamide-phosphate guanylyltransferase: PB01_03200, PB01_03220.
- Alternative to steps 3-4: Adenosyl cobyrinate hexaamide => Adenosyl cobinamide phosphate. Adenosyl cobyrinate hexaamide + D-1-Aminopropan-2-ol O-phosphate + ATP <=> Adenosyl cobinamide phosphate + ADP + Orthophosphate (R06529, EC 6.3.1.10). Catalysed by adenosylcobinamide-phosphate synthase: cobD.
Step 5: Adenosyl cobinamide phosphate => Adenosine-GDP-cobinamide. Adenosyl cobinamide phosphate + GTP <=> Adenosine-GDP-cobinamide + Diphosphate (R05222, EC 2.7.7.62). Catalysed by adenosylcobinamide kinase / adenosylcobinamide-phosphate guanylyltransferase: PB01_03200, PB01_03220.
Step 6: New starting compound: Dimethylbenzimidazole => N1-(5-Phospho-alpha-D-ribosyl)-5,6-dimethylbenzimidazole. Reaction R04148. No gene is listed for this step.
Step 7: N1-(5-Phospho-alpha-D-ribosyl)-5,6-dimethylbenzimidazole => alpha-Ribazole. N1-(5-Phospho-alpha-D-ribosyl)-5,6-dimethylbenzimidazole + H2O <=> alpha-Ribazole + Orthophosphate (R04594, EC 3.1.3.73). Catalysed by alpha-ribazole phosphatase: PB01_03215.
Step 8: Adenosine-GDP-cobinamide + alpha-Ribazole => Cobamide coenzyme. Cobamide coenzyme + GMP <=> Adenosine-GDP-cobinamide + alpha-Ribazole (R05223, EC 2.7.8.26). Catalysed by adenosylcobinamide-GDP ribazoletransferase: cobS (PB01_03210).

Further reactions:
- Cob(I)yrinate a,c diamide => Adenosyl cobyrinate a,c diamide. Cob(I)yrinate a,c diamide + ATP <=> Adenosyl cobyrinate a,c diamide + Triphosphate (R05220, EC 2.5.1.17). Catalysed by cob(I)alamin adenosyltransferase: PB01_03225.
- Uroporphyrinogen I => Coproporphyrinogen I. Uroporphyrinogen I <=> Coproporphyrinogen I + 4 CO2 (R04972, EC 4.1.1.37). Catalysed by uroporphyrinogen decarboxylase: PB01_15440.
- Heme => Heme O. Heme + H2O + trans,trans-Farnesyl diphosphate <=> Heme O + Diphosphate (R07411, EC 2.5.1.141). Catalysed by heme o synthase: PB01_05625, PB01_10375.
- Heme O => Heme A. Heme O + H2O + 2 Acceptor <=> Heme A + 2 Reduced acceptor (R07412, EC 1.17.99.9). Catalysed by heme a synthase: PB01_05620.
- Heme => 5-Oxo-delta-bilirubin + Fe2+. Heme + 5 Reduced acceptor + 4 Oxygen <=> 5-Oxo-delta-bilirubin + Fe2+ + Formaldehyde + 5 Acceptor + 4 H2O (R10468, EC 1.14.99.48). Catalysed by heme oxygenase (staphylobilin-producing): PB01_20345, PB01_20455.
- Cob(I)alamin => Cobamide coenzyme. ATP + Cob(I)alamin <=> Triphosphate + Cobamide coenzyme (R01492, EC 2.5.1.17). Catalysed by cob(I)alamin adenosyltransferase: PB01_03225.
- L-Threonine O-3-phosphate => D-1-Aminopropan-2-ol O-phosphate. L-Threonine O-3-phosphate <=> D-1-Aminopropan-2-ol O-phosphate + CO2 (R06530, EC 4.1.1.81). Catalysed by threonine-phosphate decarboxylase: PB01_03195.
- Cobinamide => Adenosyl cobinamide. ATP + Cobinamide <=> Triphosphate + Adenosyl cobinamide (R07268, EC 2.5.1.17). Catalysed by cob(I)alamin adenosyltransferase: PB01_03225.

Modules complete in this genome:
- Heme biosynthesis, bacteria, glutamyl-tRNA => coproporphyrin III => heme (M00926)
